Galactose metabolism in Spheniscus mendiculus

Class: Carbohydrate metabolism. Proteins placed by automatic annotation (unreviewed entries).

Member: aldose 1-epimerase (EC 5.1.3.3). Genes: GALM (FQV24_0003075, A0A8J4IK88)
  alpha-D-glucose = beta-D-glucose [RHEA:10264]
  alpha-D-galactose = beta-D-galactose [RHEA:28675]
Member: UDP-glucose--hexose-1-phosphate uridylyltransferase (EC 2.7.7.12). Genes: GALT (FQV24_0016157, A0A8J4IHI1)
  alpha-D-galactose 1-phosphate + UDP-alpha-D-glucose = alpha-D-glucose 1-phosphate + UDP-alpha-D-galactose [RHEA:13989]
Member: UDP-glucose 4-epimerase (EC 5.1.3.2); UDP-N-acetylglucosamine 4-epimerase (EC 5.1.3.7). Genes: GALE (FQV24_0000879, A0A8J4I5E0)
  UDP-alpha-D-glucose = UDP-alpha-D-galactose [RHEA:22168]
  UDP-N-acetyl-alpha-D-glucosamine = UDP-N-acetyl-alpha-D-galactosamine [RHEA:20517]
